Organism: Prasinoderma coloniale
Source: MapMan bin assignment (PLAZA 5.0)

Genes assigned to this bin (1):
- PRCOL_00001985

MapMan bin: Protein biosynthesis > translation initiation > Pre-Initiation Complex (PIC) module > eIF2 Met-tRNA binding factor activity > eIF2-GDP recycling complex (eIF2B) > component eIF2B-alpha
Identifier: 17.4.1.2.3.1
Parent bin: Protein biosynthesis > translation initiation > Pre-Initiation Complex (PIC) module > eIF2 Met-tRNA binding factor activity > eIF2-GDP recycling complex (eIF2B)
